# Protein homeostasis > ubiquitin-proteasome system > ubiquitin-fold protein conjugation > Cullin-based ubiquitylation complexes > CUL4-DDB1 E3 ubiquitin ligase complexes > scaffold component CUL4

Organism: Glycine max
Source: MapMan bin assignment (MapMan store resource 533)

Genes assigned to this bin (3):
- LOC100805491 (cullin-4)
- LOC100779748 (cullin-4)
- LOC100797895 (cullin-4)

Identifier: 19.2.2.8.3.1
Parent bin: Protein homeostasis > ubiquitin-proteasome system > ubiquitin-fold protein conjugation > Cullin-based ubiquitylation complexes > CUL4-DDB1 E3 ubiquitin ligase complexes
